Fatty acid biosynthesis in Cuscuta australis

Class: Lipid metabolism. Proteins placed by automatic annotation (unreviewed entries).

Member: beta-ketoacyl-[acyl-carrier-protein] synthase III (EC 2.3.1.180). Genes: DM860_000925 (A0A328DSD9), DM860_005890 (A0A328DSX9)
  malonyl-[ACP] + acetyl-CoA + H(+) = 3-oxobutanoyl-[ACP] + CO2 + CoA [RHEA:12080]
Member: 3-oxoacyl-[acyl-carrier-protein] reductase (EC 1.1.1.100). Genes: DM860_007252 (A0A328E363)
  a (3R)-hydroxyacyl-[ACP] + NADP(+) = a 3-oxoacyl-[ACP] + NADPH + H(+) [RHEA:17397]
Member: very-long-chain 3-oxoacyl-CoA synthase (EC 2.3.1.199). Genes: DM860_000136 (A0A328CVS0), DM860_000738 (A0A328CXS3), DM860_000754 (A0A328CZE0), DM860_002248 (A0A328CZY7), DM860_002378 (A0A328D0B6), DM860_006543 (A0A328D8Z3), DM860_003712 (A0A328DLP9), DM860_004873 (A0A328DLV5), DM860_011383 (A0A328DPQ5), DM860_006277 (A0A328DQ50), DM860_005985 (A0A328DWJ9), DM860_015947 (A0A328E019), DM860_011098 (A0A328E2F6), DM860_007728 (A0A328E5Z9), DM860_001711 (A0A328EDC9)
  a very-long-chain acyl-CoA + malonyl-CoA + H(+) = a very-long-chain 3-oxoacyl-CoA + CO2 + CoA [RHEA:32727]
Member: very-long-chain (3R)-3-hydroxyacyl-CoA dehydratase (EC 4.2.1.134). Genes: DM860_014073 (A0A328DDY9), DM860_006279 (A0A328DK44)
  a very-long-chain (3R)-3-hydroxyacyl-CoA = a very-long-chain (2E)-enoyl-CoA + H2O [RHEA:45812]
Other members. Genes: DM860_011608 (A0A328D051), DM860_017695 (A0A328D6G9)
